Streptococcus gordonii KCOM 1506 (= ChDC B679)
==============================================

Carbohydrate-active enzymes of this genome, by CAZy family (locus or protein name [GenBank protein]).
Taxonomy ID: 1302
Lineage: cellular organisms; Bacteria; Bacillati; Bacillota; Bacilli; Lactobacillales; Streptococcaceae; Streptococcus
Glycoside Hydrolases (GH) in 36 proteins; GlycosylTransferases (GT) in 28 proteins; Carbohydrate Esterases (CE) in 2 proteins; Carbohydrate-Binding Modules (CBM) in 13 proteins

GH1 (5): RN86_01610 [ALD71215.1]; RN86_06105 [ALD71993.1]; RN86_08215 [ALD72388.1]; RN86_05015 [ALD71796.1]; RN86_01555 [ALD71204.1]
GH2+CBM71+CBM71 (1): RN86_06545 [ALD72077.1]
GH13 (2): RN86_08710 [ALD72483.1]; RN86_05790 [ALD71934.1]
GH20 (2): RN86_08190 [ALD72383.1]; RN86_04980 [ALD71789.1]
GH20+GH20 (1): RN86_01015 [ALD72944.1]
GH23 (2): RN86_08255 [ALD72396.1]; RN86_08405 [ALD72424.1]
GH25 (2): RN86_10455 [ALD72811.1]; RN86_03695 [ALD71569.1]
GH29 (2): RN86_04955 [ALD71784.1]; RN86_02305 [ALD71347.1]
GH32 (2): RN86_07445 [ALD72247.1]; RN86_04475 [ALD72974.1]
GH35 (2): RN86_04840 [ALD71763.1]; RN86_02815 [ALD72958.1]
GH36 (1): RN86_03495 [ALD71533.1]
GH38 (1): RN86_04970 [ALD71787.1]
GH70 (1): RN86_00615 [ALD71032.1]
GH73 (1): RN86_08310 [ALD72406.1]
GH77 (1): RN86_02475 [ALD71380.1]
GH85+CBM32 (1): RN86_02010 [ALD71291.1]
GH92 (1): RN86_04960 [ALD71785.1]
GH125 (1): RN86_04965 [ALD71786.1]
GHnc (1): RN86_05740 [ALD71924.1]
GT2 (7): RN86_01435 [ALD71182.1]; RN86_03665 [ALD71563.1]; RN86_03660 (fragment) [ALD71562.1]; RN86_08970 [ALD72532.1]; RN86_08985 [ALD72535.1]; RN86_09000 [ALD72538.1]; RN86_09030 [ALD72544.1]
GT4 (5): RN86_10370 [ALD72794.1]; RN86_08990 [ALD72536.1]; RN86_09225 [ALD72581.1]; RN86_01400 [ALD71175.1]; RN86_10375 [ALD72795.1]
GT5 (1): RN86_06260 [ALD72023.1]
GT8 (2): RN86_09220 [ALD72580.1]; RN86_06695 [ALD72106.1]
GT8+GT101 (1): RN86_09260 [ALD72588.1]
GT28 (1): RN86_10860 [ALD72890.1]
GT35 (2): RN86_02470 [ALD71379.1]; RN86_06265 [ALD72024.1]
GT51 (3): RN86_00190 [ALD70949.1]; RN86_03710 [ALD71572.1]; RN86_04125 [ALD71632.1]
GT113 (1): RN86_09255 [ALD72587.1]
GT119 (2): RN86_10445 [ALD72809.1]; RN86_06785 [ALD72124.1]
GT131 (1): RN86_03675 [ALD71565.1]
GTnc (1): RN86_09015 [ALD72541.1]
CE4 (1): RN86_09355 [ALD72605.1]
CE9 (1): RN86_00350 [ALD70980.1]
CBM34+GH13 (1): RN86_07210 [ALD72200.1]
CBM41+CBM48+GH13 (1): RN86_07040 [ALD72171.1]
CBM48+GH13 (1): RN86_06245 [ALD72020.1]
CBM50 (3): RN86_02350 [ALD71356.1]; RN86_01995 [ALD71288.1]; RN86_02915 [ALD71460.1]
CBM50+GHnc (1): RN86_02930 [ALD71463.1]
CBM66+GH32+CBM66 (1): RN86_01115 [ALD71123.1]
CBM68+CBM48+GH13 (1): RN86_02505 [ALD71386.1]